Betalain biosynthesis - Coffea arabica (coffee)
KEGG pathway carb00965
Organism: Coffea arabica (coffee) (Eukaryotes > Plants > Eudicots > Madder family)
The steps and any description are KEGG's general ones. This genome's genes are matched to them by orthology.
Only part of this genome's gene assignments is listed here.
Class: Metabolism > Biosynthesis of other secondary metabolites

Reactions:
* 3,4-Dihydroxy-L-phenylalanine => Dopamine. 3,4-Dihydroxy-L-phenylalanine <=> Dopamine + CO2 (R02080, EC 4.1.1.28). Catalysed by aromatic-L-amino-acid/L-tryptophan decarboxylase: 113690089, 113707994, 113714399, 113717860.
